Chromatin organisation > nucleosome remodeling > ALC1 chromatin remodeling complex
Panicum hallii, MapMan bin assignment (PLAZA 5.0)

Identifier: 12.4.5
Parent bin: Chromatin organisation > nucleosome remodeling
Child terms with annotated genes: Chromatin organisation > nucleosome remodeling > ALC1 chromatin remodeling complex > ATPase component ALC1 (1)

Chromatin organisation > nucleosome remodeling > ALC1 chromatin remodeling complex > ATPase component ALC1 (1):
- Pahal.9G641700
